A KEGG organism pathway
Organism: Enterococcus montenegrensis (Prokaryotes > Bacteria > Bacilli > Enterococcus)
Derived from the reference map by orthology, which does not show that the pathway is active here.
Only part of this genome's gene assignments is listed here.

Reaction sequence 1:
1) Tetrahydrofolate <=> 5,10-Methylenetetrahydrofolate. 5,10-Methylenetetrahydrofolate + Glycine + H2O <=> Tetrahydrofolate + L-Serine (R00945, EC 2.1.2.1). Catalysed by glycine hydroxymethyltransferase: P3T75_11080.
2) 5,10-Methylenetetrahydrofolate <=> 5,10-Methenyltetrahydrofolate. 5,10-Methylenetetrahydrofolate + NADP+ <=> 5,10-Methenyltetrahydrofolate + NADPH (R01220, EC 1.5.1.5). Catalysed by methylenetetrahydrofolate dehydrogenase (NADP+) / methenyltetrahydrofolate cyclohydrolase: P3T75_09135.
3) 5,10-Methenyltetrahydrofolate <=> 10-Formyltetrahydrofolate. 5,10-Methenyltetrahydrofolate + H2O <=> 10-Formyltetrahydrofolate + H+ (R01655, EC 3.5.4.9). Catalysed by methylenetetrahydrofolate dehydrogenase (NADP+) / methenyltetrahydrofolate cyclohydrolase: P3T75_09135; methenyltetrahydrofolate cyclohydrolase: P3T75_13185.
4) 10-Formyltetrahydrofolate <=> Tetrahydrofolate. Tetrahydrofolate + Formate + ATP <=> ADP + Orthophosphate + 10-Formyltetrahydrofolate (R00943, EC 6.3.4.3). Catalysed by formate--tetrahydrofolate ligase: P3T75_08610, P3T75_13180.

Further reactions:
* L-Methionine => S-Adenosyl-L-methionine. Orthophosphate + Diphosphate + S-Adenosyl-L-methionine <=> ATP + L-Methionine + H2O (R00177, EC 2.5.1.6). Catalysed by S-adenosylmethionine synthetase: metK (P3T75_12070).
* 5,10-Methylenetetrahydrofolate <=> Dihydrofolate. dUMP + 5,10-Methylenetetrahydrofolate <=> Dihydrofolate + dTMP (R02101, EC 2.1.1.45). Catalysed by thymidylate synthase: P3T75_08285.
* Dihydrofolate <=> Tetrahydrofolate. Tetrahydrofolate + NAD+ <=> Dihydrofolate + NADH + H+ (R00936, EC 1.5.1.3). Catalysed by dihydrofolate reductase: P3T75_08280.
* Dihydrofolate <=> Tetrahydrofolate. Tetrahydrofolate + NADP+ <=> Dihydrofolate + NADPH + H+ (R00939, EC 1.5.1.3). Catalysed by dihydrofolate reductase: P3T75_08280.
* Folinic acid => 5,10-Methenyltetrahydrofolate. ATP + Folinic acid + H+ <=> ADP + Orthophosphate + 5,10-Methenyltetrahydrofolate (R02301, EC 6.3.3.2). Catalysed by glutamate formiminotransferase / 5-formyltetrahydrofolate cyclo-ligase: ftcD (P3T75_13190); 5-formyltetrahydrofolate cyclo-ligase: P3T75_07970.
* 5-Formiminotetrahydrofolate <=> Tetrahydrofolate. 5-Formiminotetrahydrofolate + L-Glutamate <=> Tetrahydrofolate + N-Formimino-L-glutamate (R02287, EC 2.1.2.5). Catalysed by glutamate formiminotransferase / 5-formyltetrahydrofolate cyclo-ligase: ftcD.
* 5,10-Methenyltetrahydrofolate => Tetrahydrofolate. 5'-Phosphoribosylglycinamide + 5,10-Methenyltetrahydrofolate + H2O <=> 5'-Phosphoribosyl-N-formylglycinamide + Tetrahydrofolate (R04326, EC 2.1.2.2). Catalysed by phosphoribosylglycinamide formyltransferase 1: purN (P3T75_05730).
* Folinic acid => Tetrahydrofolate. Folinic acid + L-Glutamate <=> Tetrahydrofolate + N-Formyl-L-glutamate (R03189, EC 2.1.2.5). Catalysed by glutamate formiminotransferase / 5-formyltetrahydrofolate cyclo-ligase: ftcD.
* 10-Formyltetrahydrofolate <=> Tetrahydrofolate. 10-Formyltetrahydrofolate + 5'-Phosphoribosylglycinamide <=> Tetrahydrofolate + 5'-Phosphoribosyl-N-formylglycinamide (R04325, EC 2.1.2.2). Catalysed by phosphoribosylglycinamide formyltransferase 1: purN.
* 10-Formyltetrahydrofolate <=> Tetrahydrofolate. 10-Formyltetrahydrofolate + 1-(5'-Phosphoribosyl)-5-amino-4-imidazolecarboxamide <=> Tetrahydrofolate + 1-(5'-Phosphoribosyl)-5-formamido-4-imidazolecarboxamide (R04560, EC 2.1.2.3). Catalysed by phosphoribosylaminoimidazolecarboxamide formyltransferase / IMP cyclohydrolase: purH (P3T75_05735).
* Folate => Tetrahydrofolate. Tetrahydrofolate + 2 NAD+ <=> Folate + 2 NADH + 2 H+ (R00937, EC 1.5.1.3). Catalysed by dihydrofolate reductase: P3T75_08280.
* Folate => Tetrahydrofolate. Tetrahydrofolate + 2 NADP+ <=> Folate + 2 NADPH + 2 H+ (R00940, EC 1.5.1.3). Catalysed by dihydrofolate reductase: P3T75_08280.
* Folate <=> Dihydrofolate. Dihydrofolate + NAD+ <=> Folate + NADH + H+ (R02235, EC 1.5.1.3). Catalysed by dihydrofolate reductase: P3T75_08280.
* Folate <=> Dihydrofolate. Dihydrofolate + NADP+ <=> Folate + NADPH + H+ (R02236, EC 1.5.1.3). Catalysed by dihydrofolate reductase: P3T75_08280.

Other genes on the map:
* lpdA (P3T75_05825): dihydrolipoyl dehydrogenase [K00382; EC 1.8.1.4]
* P3T75_10830: glycine cleavage system protein H [K02437]

Name of this pathway: One carbon pool by folate - Enterococcus montenegrensis
KEGG pathway ems00670
Class: Metabolism > Metabolism of cofactors and vitamins

Modules complete in this genome:
* C1-unit interconversion, prokaryotes (M00140)
